MapMan bin: Photosynthesis > photophosphorylation > chlororespiration > NADH dehydrogenase-like (NDH) complex > assembly and maintenance > assembly factor (PQL3)
Species: Gossypium hirsutum
Database: MapMan bin assignment (PLAZA 5.0)
Identifier: 1.1.8.1.6.11
Parent bin: Photosynthesis > photophosphorylation > chlororespiration > NADH dehydrogenase-like (NDH) complex > assembly and maintenance

Genes assigned to this bin (2):
- Gohir.A07G078000
- Gohir.D07G082800
